Glycolysis / Gluconeogenesis in Bacillus bataviensis LMG 21833
Subsystem of EMBL GEMs Bacillus bataviensis LMG 21833, a genome-scale metabolic model of Bacillus bataviensis LMG 21833. It holds 20 reactions and 32 genes.
The model file names no subsystems; reactions are grouped by the subsystem or pathway that their identifiers have in BiGG, VMH, KEGG or MetaCyc, so a group may be only a fragment of its pathway.

reaction | equation | compartment | EC | gene rule | PMID
ALCD2y: Alcohol dehydrogenase (ethanol, NADP) | Ethanol + NADP+ <=> Acetaldehyde + H+ + NADPH | cytosol | 1.1.1.1, 1.1.1.184, 1.1.1.2 | WP_007083744.1 | -
ENO: Enolase | D-Glycerate 2-phosphate <=> H2O + Phosphoenolpyruvate | cytosol | 4.2.1.11 | WP_007083468.1 | -
PYK: Pyruvate kinase | ADP + H+ + Phosphoenolpyruvate => ATP + Pyruvate | cytosol | 2.7.1.40 | WP_007087387.1 | -
LDH_L: L-lactate dehydrogenase | L-Lactate + NAD+ <=> H+ + NADH + Pyruvate | cytosol | 1.1.1.27 | WP_007083483.1 or WP_007086329.1 | -
PDH: Pyruvate dehydrogenase | CoA + NAD+ + Pyruvate => Acetyl-CoA + CO2 + NADH | cytosol | 2.3.1.12 | (WP_007086933.1 and WP_007086934.1 and WP_007086935.1) or (WP_007086933.1 and WP_007086934.1 and WP_007086935.1 and WP_007086936.1) | -
PPS: Phosphoenolpyruvate synthase | ATP + H2O + Pyruvate => AMP + 2 H+ + Phosphoenolpyruvate + Phosphate | cytosol | 2.7.9.2 | WP_007087983.1 | -
GCCc: Glycine-cleavage complex | NAD+ + Dihydrolipolprotein => H+ + NADH + Lipoylprotein | cytosol | 1.8.1.4 | WP_007086933.1 | -
PGM: Phosphoglycerate mutase | D-Glycerate 2-phosphate <=> 3-Phospho-D-glycerate | cytosol | 5.4.2.12 | WP_007083624.1 or WP_007084450.1 | -
FBA: Fructose-bisphosphate aldolase | D-Fructose 1,6-bisphosphate <=> Dihydroxyacetone phosphate + Glyceraldehyde 3-phosphate | cytosol | 4.1.2.13 | WP_007087445.1 | -
TPI: Triose-phosphate isomerase | Dihydroxyacetone phosphate <=> Glyceraldehyde 3-phosphate | cytosol | 5.3.1.1 | WP_007083466.1 | -
GAPD: Glyceraldehyde-3-phosphate dehydrogenase | Glyceraldehyde 3-phosphate + NAD+ + Phosphate <=> 3-Phospho-D-glyceroyl phosphate + H+ + NADH | cytosol | 1.2.1.59 | WP_007083464.1 | -
GAPDi_nadp: Glyceraldehyde-3-phosphate dehydrogenase (NAD(P)+) (phosphorylating) | 3-Phospho-D-glyceroyl phosphate + H+ + NADPH => Glyceraldehyde 3-phosphate + NADP+ + Phosphate | cytosol | 1.2.1.59 | WP_007087374.1 | -
FBP: Fructose-bisphosphatase | D-Fructose 1,6-bisphosphate + H2O => D-Fructose 6-phosphate + Phosphate | cytosol | 3.1.3.11 | WP_007087442.1 | -
PFK: Phosphofructokinase | ATP + D-Fructose 6-phosphate => ADP + D-Fructose 1,6-bisphosphate + H+ | cytosol | 2.7.1.11 | WP_007086108.1 or WP_007087388.1 | -
PGI: Glucose-6-phosphate isomerase | D-Glucose 6-phosphate <=> D-Fructose 6-phosphate | cytosol | 5.3.1.9 | WP_007084112.1 or WP_007085080.1 | -
G6PP: Glucose-6-phosphate phosphatase | D-Glucose 6-phosphate + H2O => D-Glucose + Phosphate | cytosol | 3.1.3.9 | WP_007087987.1 | -
HEX1: Hexokinase (D-glucose:ATP) | ATP + D-Glucose => ADP + D-Glucose 6-phosphate + H+ | cytosol | 2.7.1.2 | WP_007086333.1 or WP_007087217.1 or WP_007087734.1 | -
GLCP: Glycogen phosphorylase | Glycogen + Phosphate => D-Glucose 1-phosphate | cytosol | - | WP_007086489.1 | -
GLGC: Glucose-1-phosphate adenylyltransferase | ATP + D-Glucose 1-phosphate + H+ => ADPglucose + Diphosphate | cytosol | 2.7.7.27 | WP_007083639.1 or WP_007084059.1 or WP_007086486.1 or WP_007086487.1 | -
GLCS1: Glycogen synthase (ADPGlc) | ADPglucose => ADP + Glycogen + H+ | cytosol | 2.4.1.21 | WP_007084851.1 or WP_007086488.1 | -